Pentose and glucuronate interconversions in Blastopirellula marina DSM 3645
Subsystem of EMBL GEMs Blastopirellula marina DSM 3645, a genome-scale metabolic model of Blastopirellula marina DSM 3645. It holds 3 reactions and 2 genes.
The model file names no subsystems; reactions are grouped by the subsystem or pathway that their identifiers have in BiGG, VMH, KEGG or MetaCyc, so a group may be only a fragment of its pathway.

1. Ribitol transport in via proton symporter
   H+ [extracellular space] + Ribitol [extracellular space] -> H+ [cytosol] + Ribitol [cytosol]

2. Ribitol dehydrogenase, EC 1.1.1.56
   NAD+ + Ribitol <-> H+ + NADH + D-Ribulose  (cytosol)
   Genes: WP_002651949.1

3. RBK Dr, EC 2.7.1.16, 2.7.1.47
   ATP + D-Ribulose -> ADP + H+ + D-Ribulose 5-phosphate  (cytosol)
   Genes: WP_002652727.1

Genes: WP_002652727.1, WP_002651949.1